Vesicle trafficking > endocytic trafficking > endocytic recycling > regulatory protein (EHD)
Ceratophyllum demersum, MapMan bin assignment (PLAZA 5.0)

Identifier: 22.4.4.1
Parent bin: Vesicle trafficking > endocytic trafficking > endocytic recycling

Genes assigned to this bin (2):
- CDE07G1552
- CDE04G0734
